Pathway: Integrated stress response (ISR) signaling pathway - Aquitalea sp. USM4
KEGG pathway aqs04156
Organism: Aquitalea sp. USM4 (Prokaryotes > Bacteria > Betaproteobacteria > Aquitalea)
The steps and any description are KEGG's general ones. This genome's genes are matched to them by orthology.
Class: Cellular Processes > Cell growth and death

## Genes
* DKK66_11855: molecular chaperone HtpG [K04079]
* DKK66_02850: tRNA-Met [K14230]
* DKK66_04420: tRNA-Met [K14230]
* DKK66_05335: tRNA-Met [K14230]
* DKK66_05340: tRNA-Met [K14230]
* DKK66_11935: molecular chaperone DnaK [K04043]
* groL (DKK66_10250): chaperonin GroEL [K04077; EC 5.6.1.7]
